Trichuris-muris-Bay-2023-iTMU798 (StochasticBiology/MROs): NAD Metabolism
Organism: Trichuris muris
6 reactions and 12 genes.
The model file names no subsystems; reactions are grouped by the subsystem or pathway that their identifiers have in BiGG, VMH, KEGG or MetaCyc, so a group may be only a fragment of its pathway.

1. RHEA:11692 (WBPTMR0632), EC 1.6.1.1, 1.6.1.2, 1.6.1.3
   NAD(+) + NADPH ⇌ NADH + NADP(+)  (mitochondria)
   Genes: TMUE_3000013008

2. RHEA:22860 (WBPTMR0633), EC 2.7.7.18
   ATP + nicotinate beta-D-ribonucleotide + H(+) → deamido-NAD(+) + diphosphate  (cytosol)
   Genes: TMUE_2000008843

3. RHEA:24384 (WBPTMR0634), EC 6.3.5.1
   H2O + ATP + L-glutamine + deamido-NAD(+) → NAD(+) + L-glutamate + AMP + diphosphate + H(+)  (cytosol)
   Genes: TMUE_1000005986 or TMUE_0000000706

4. RHEA:23884 (WBPTMR0636), EC 2.1.1.1
   S-adenosyl-L-methionine + nicotinamide → S-adenosyl-L-homocysteine + 1-methylnicotinamide  (cytosol)
   Genes: TMUE_3000014172 or TMUE_2000006829

5. KEGG:R02295 (WBPTMR0642), EC 2.4.2.1
   nicotinate + alpha-D-ribose 1-phosphate + H(+) ⇌ phosphate + beta-D-ribosylnicotinate  (cytosol)
   Genes: TMUE_2000009188

6. RHEA:30935 (WBPTMR0643), EC 3.1.3.5
   H2O + nicotinate beta-D-ribonucleotide → phosphate + beta-D-ribosylnicotinate  (cytosol)
   Genes: TMUE_1000005799 or TMUE_1000005800 or TMUE_0000000462 or TMUE_0000000463 or TMUE_2000008210

Genes: TMUE_3000013008, TMUE_2000008843, TMUE_1000005986, TMUE_0000000706, TMUE_3000014172, TMUE_2000006829, TMUE_2000009188, TMUE_1000005799, TMUE_1000005800, TMUE_0000000462, TMUE_0000000463, TMUE_2000008210